Organism: Lebetimonas natsushimae. Proteins placed by automatic annotation (unreviewed entries).

Sub-pathway: AMP from IMP
Step 1 of 2: adenylosuccinate synthase (EC 6.3.4.4). Genes: purA (LNAT_P0140, A0A292YBR3)
  IMP + L-aspartate + GTP = N(6)-(1,2-dicarboxyethyl)-AMP + GDP + phosphate + 2 H(+) [RHEA:15753]
Step 2 of 2: adenylosuccinate lyase (EC 4.3.2.2). Genes: LNAT_P0083 (A0A292YAM8)
  (2S)-2-[5-amino-1-(5-phospho-beta-D-ribosyl)imidazole-4-carboxamido]succinate = 5-amino-1-(5-phospho-beta-D-ribosyl)imidazole-4-carboxamide + fumarate [RHEA:23920]
  N(6)-(1,2-dicarboxyethyl)-AMP = fumarate + AMP [RHEA:16853]

Pathway: AMP biosynthesis via de novo pathway (purine metabolism) in Lebetimonas natsushimae.
